Gluconeogenesis in Mannheimia haemolytica M42548

Genome GCF_000376645.1 (Gammaproteobacteria); 3 of 6 orthologous groups present.

- PckA, Phosphoenolpyruvate carboxykinase, ATP-dependent (COG1866; EC 4.1.1.49): MHH_RS21675 (WP_006248437.1, 535 aa)
  oxaloacetate + ATP = phosphoenolpyruvate + ADP + CO2
- Fbp, Fructose-1,6-bisphosphatase (COG0158; EC 3.1.3.11): MHH_RS18465 (WP_006250421.1, 334 aa)
  beta-D-fructose 1,6-bisphosphate + H2O = beta-D-fructose 6-phosphate + phosphate
- SuhB, Archaeal fructose-1,6-bisphosphatase (COG0483; EC 3.1.3.11): MHH_RS27525 (WP_006249901.1, 270 aa)
  beta-D-fructose 1,6-bisphosphate + H2O = beta-D-fructose 6-phosphate + phosphate
Not found in this genome: PpsA (COG0574), PckG (COG1274), FbpC (COG3855)
